Organism: Lolium perenne
Source: MapMan bin assignment (PLAZA 5.0)

Component (4):
V3.Lp_chr2_0G5100 V3.Lp_chr4_0G17852 V3.Lp_chr4_0G9376 V3.Lp_chr2_0G2412

Component (2):
V3.Lp_chr7_0.1G9288, V3.Lp_chr6_0G6978

MapMan bin: Protein biosynthesis > translation elongation > eEF1 aminoacyl-tRNA binding factor activity > eEF1B eEF1A-GDP-recycling complex
Identifier: 17.5.1.2
Parent bin: Protein biosynthesis > translation elongation > eEF1 aminoacyl-tRNA binding factor activity
Child terms with annotated genes: Protein biosynthesis > translation elongation > eEF1 aminoacyl-tRNA binding factor activity > eEF1B eEF1A-GDP-recycling complex > component eEF1B-beta/-delta (4); Protein biosynthesis > translation elongation > eEF1 aminoacyl-tRNA binding factor activity > eEF1B eEF1A-GDP-recycling complex > component eEF1B-gamma (2)
